Chorismate biosynthesis in Thalassococcus halodurans

Class: Metabolic intermediate biosynthesis. Proteins placed by automatic annotation (unreviewed entries).

Sub-pathway: chorismate from D-erythrose 4-phosphate and phosphoenolpyruvate
Step 1 of 7: 3-deoxy-7-phosphoheptulonate synthase (EC 2.5.1.54). Genes: SAMN04488045_1972 (A0A1H5XPS3)
  D-erythrose 4-phosphate + phosphoenolpyruvate + H2O = 7-phospho-2-dehydro-3-deoxy-D-arabino-heptonate + phosphate [RHEA:14717]
Step 2 of 7: 3-dehydroquinate synthase (EC 4.2.3.4). Genes: aroB (SAMN04488045_1206, A0A1H5VVR2)
  7-phospho-2-dehydro-3-deoxy-D-arabino-heptonate = 3-dehydroquinate + phosphate [RHEA:21968]
Step 3 of 7: 3-dehydroquinate dehydratase (EC 4.2.1.10). Genes: aroQ (SAMN04488045_1486, A0A1H5WLE1)
  3-dehydroquinate = 3-dehydroshikimate + H2O [RHEA:21096]
Step 4 of 7: shikimate dehydrogenase (NADP(+)) (EC 1.1.1.25). Genes: aroE (SAMN04488045_2477, A0A1H5ZB48)
  shikimate + NADP(+) = 3-dehydroshikimate + NADPH + H(+) [RHEA:17737]
Step 5 of 7: shikimate kinase (EC 2.7.1.71). Genes: aroK (SAMN04488045_1205, A0A1H5VWJ4)
  shikimate + ATP = 3-phosphoshikimate + ADP + H(+) [RHEA:13121]
Step 6 of 7: 3-phosphoshikimate 1-carboxyvinyltransferase (EC 2.5.1.19). Genes: aroA (SAMN04488045_2744, A0A1H5ZZC1)
  3-phosphoshikimate + phosphoenolpyruvate = 5-O-(1-carboxyvinyl)-3-phosphoshikimate + phosphate [RHEA:21256]
Step 7 of 7: chorismate synthase (EC 4.2.3.5). Genes: aroC (SAMN04488045_3078, A0A1H6AR69)
  5-O-(1-carboxyvinyl)-3-phosphoshikimate = chorismate + phosphate [RHEA:21020]
